Organism: Marivita geojedonensis. Proteins placed by automatic annotation (unreviewed entries).

Sub-pathway: L-histidine from 5-phospho-alpha-D-ribose 1-diphosphate
Step 1 of 9: ATP phosphoribosyltransferase (EC 2.4.2.17). Genes: MGEO_08455 (A0A1X4NMA7)
  1-(5-phospho-beta-D-ribosyl)-ATP + diphosphate = 5-phospho-alpha-D-ribose 1-diphosphate + ATP [RHEA:18473]
Step 2 of 9: phosphoribosyl-ATP diphosphatase (EC 3.6.1.31). Genes: hisE (MGEO_15570, A0A1X4NI91)
  1-(5-phospho-beta-D-ribosyl)-ATP + H2O = 1-(5-phospho-beta-D-ribosyl)-5'-AMP + diphosphate + H(+) [RHEA:22828]
Step 3 of 9: phosphoribosyl-AMP cyclohydrolase (EC 3.5.4.19); phosphoribosyl-ATP diphosphatase (EC 3.6.1.31). Genes: hisI (MGEO_06385, A0A1X4NNK3)
  1-(5-phospho-beta-D-ribosyl)-5'-AMP + H2O = 1-(5-phospho-beta-D-ribosyl)-5-[(5-phospho-beta-D-ribosylamino)methylideneamino]imidazole-4-carboxamide [RHEA:20049]
  1-(5-phospho-beta-D-ribosyl)-ATP + H2O = 1-(5-phospho-beta-D-ribosyl)-5'-AMP + diphosphate + H(+) [RHEA:22828]
Step 4 of 9: 1-(5-phosphoribosyl)-5-[(5-phosphoribosylamino)methylideneamino]imidazole-4-carboxamide isomerase (EC 5.3.1.16). Genes: hisA (MGEO_15585, A0A1X4NI64)
  1-(5-phospho-beta-D-ribosyl)-5-[(5-phospho-beta-D-ribosylamino)methylideneamino]imidazole-4-carboxamide = 5-[(5-phospho-1-deoxy-D-ribulos-1-ylimino)methylamino]-1-(5-phospho-beta-D-ribosyl)imidazole-4-carboxamide [RHEA:15469]
Step 5 of 9: imidazole glycerol-phosphate synthase (EC 4.3.2.10). Genes: hisF (MGEO_15575, A0A1X4NIA6)
  5-[(5-phospho-1-deoxy-D-ribulos-1-ylimino)methylamino]-1-(5-phospho-beta-D-ribosyl)imidazole-4-carboxamide + L-glutamine = D-erythro-1-(imidazol-4-yl)glycerol 3-phosphate + 5-amino-1-(5-phospho-beta-D-ribosyl)imidazole-4-carboxamide + L-glutamate + H(+) [RHEA:24793]
Step 5 of 9: imidazole glycerol-phosphate synthase (EC 4.3.2.10); glutaminase (EC 3.5.1.2). Genes: hisH (MGEO_15595, A0A1X4NI54)
  5-[(5-phospho-1-deoxy-D-ribulos-1-ylimino)methylamino]-1-(5-phospho-beta-D-ribosyl)imidazole-4-carboxamide + L-glutamine = D-erythro-1-(imidazol-4-yl)glycerol 3-phosphate + 5-amino-1-(5-phospho-beta-D-ribosyl)imidazole-4-carboxamide + L-glutamate + H(+) [RHEA:24793]
  L-glutamine + H2O = L-glutamate + NH4(+) [RHEA:15889]
Step 6 of 9: imidazoleglycerol-phosphate dehydratase (EC 4.2.1.19). Genes: hisB (MGEO_15600, A0A1X4NI92)
  D-erythro-1-(imidazol-4-yl)glycerol 3-phosphate = 3-(imidazol-4-yl)-2-oxopropyl phosphate + H2O [RHEA:11040]
Step 7 of 9: histidinol-phosphate transaminase (EC 2.6.1.9). Genes: hisC (MGEO_09735, A0A1X4NL40)
  L-histidinol phosphate + 2-oxoglutarate = 3-(imidazol-4-yl)-2-oxopropyl phosphate + L-glutamate [RHEA:23744]
Step 8 of 9: histidinol-phosphatase (EC 3.1.3.15). Genes: MGEO_15490 (A0A1X4NI47)
  L-histidinol phosphate + H2O = L-histidinol + phosphate [RHEA:14465]
Step 9 of 9: histidinol dehydrogenase (EC 1.1.1.23). Genes: hisD (MGEO_07120, A0A1X4NML7)
  L-histidinol + 2 NAD(+) + H2O = L-histidine + 2 NADH + 3 H(+) [RHEA:20641]

Pathway: L-histidine biosynthesis (amino-acid biosynthesis) in Marivita geojedonensis.
